Organism: Hydrogenovibrio crunogenus SP-41, genome GCF_004786015.1 (Gammaproteobacteria); 1 of 5 orthologous groups of one pathway present.

- Apt, Adenine/guanine phosphoribosyltransferases (COG0503; EC 2.4.2.7): GHNINEIG_RS00470 (WP_223260903.1, 172 aa)
Not found in this genome: DeoD (COG0813), XapA (COG0005), HptA (COG0634), Hpt1 (COG2236)

Pathway or system: Purine salvage.
